AGORA2 Shigella sonnei FDAARGOS 128: Lysine metabolism
Organism: Shigella sonnei FDAARGOS 128
10 reactions and 10 genes.

1. dihydrodipicolinate synthase, EC 4.3.3.7
   L-Aspartate 4-semialdehyde + Pyruvate → 2,3-Dihydrodipicolinate + 2 H2O + H+  (cytosol)
   MetaNetX MNXR1557

2. Dihydrodipicolinate reductase (NADPH), reversible, EC 1.3.1.26
   2,3-Dihydrodipicolinate + H+ + NADPH ⇌ NADP+ + 2,3,4,5-Tetrahydrodipicolinate  (cytosol)

3. tetrahydrodipicolinate succinylase, EC 2.3.1.117
   H2O + Succinyl-CoA + 2,3,4,5-Tetrahydrodipicolinate → CoA + N-Succinyl-2-L-amino-6-oxoheptanedioate  (cytosol)
   Genes: Shigella_sonnei_FDAARGOS_128__.RAST.CDS.3664
   MetaNetX MNXR5036

4. succinyldiaminopimelate transaminase, EC 2.6.1.17
   2-Oxoglutarate + N-Succinyl-LL-2,6-diaminoheptanedioate ⇌ L-glutamate + N-Succinyl-2-L-amino-6-oxoheptanedioate  (cytosol)
   Genes: Shigella_sonnei_FDAARGOS_128__.RAST.CDS.5027
   MetaNetX MNXR32377

5. L-2-Amino-6-oxopimelate conversion to 2,3,4,5-Tetrahydrodipicolinate (spontaneous)
   L-2-Amino-6-oxopimelate → H2O + H+ + 2,3,4,5-Tetrahydrodipicolinate  (cytosol)
   MetaNetX MNXR15641

6. succinyl-diaminopimelate desuccinylase, EC 3.5.1.18
   H2O + N-Succinyl-LL-2,6-diaminoheptanedioate → LL-2,6-Diaminoheptanedioate + Succinate  (cytosol)
   Genes: Shigella_sonnei_FDAARGOS_128__.RAST.CDS.951
   MetaNetX MNXR4792

7. diaminopimelate epimerase, EC 5.1.1.7
   LL-2,6-Diaminoheptanedioate ⇌ meso-2,6-Diaminoheptanedioate  (cytosol)
   Genes: Shigella_sonnei_FDAARGOS_128__.RAST.CDS.4473
   MetaNetX MNXR1432

8. diaminopimelate decarboxylase, EC 4.1.1.20
   meso-2,6-Diaminoheptanedioate + H+ → CO2 + L-lysine  (cytosol)
   Genes: Shigella_sonnei_FDAARGOS_128__.RAST.CDS.479
   MetaNetX MNXR1430

9. Lysine 2,3-aminomutase (EC 5.4.3.2)
   L-lysine ⇌ (3S)-3,6-Diaminohexanoate  (cytosol)
   Genes: Shigella_sonnei_FDAARGOS_128__.RAST.CDS.4085
   MetaNetX MNXR3345

10. lysine decarboxylase, EC 4.1.1.18
   H+ + L-lysine → 1,5-Diaminopentane + CO2  (cytosol)
   Genes: (Shigella_sonnei_FDAARGOS_128__.RAST.CDS.4113 or Shigella_sonnei_FDAARGOS_128__.RAST.CDS.4110 or Shigella_sonnei_FDAARGOS_128__.RAST.CDS.4106) or Shigella_sonnei_FDAARGOS_128__.RAST.CDS.3642
   MetaNetX MNXR3346

Genes: Shigella_sonnei_FDAARGOS_128__.RAST.CDS.479, Shigella_sonnei_FDAARGOS_128__.RAST.CDS.4473, Shigella_sonnei_FDAARGOS_128__.RAST.CDS.4085, Shigella_sonnei_FDAARGOS_128__.RAST.CDS.4113, Shigella_sonnei_FDAARGOS_128__.RAST.CDS.4110, Shigella_sonnei_FDAARGOS_128__.RAST.CDS.4106, Shigella_sonnei_FDAARGOS_128__.RAST.CDS.3642, Shigella_sonnei_FDAARGOS_128__.RAST.CDS.951, Shigella_sonnei_FDAARGOS_128__.RAST.CDS.5027, Shigella_sonnei_FDAARGOS_128__.RAST.CDS.3664